Protein biosynthesis > ribosome biogenesis > small ribosomal subunit (SSU) > SSU proteome > component RPS6
Anthoceros agrestis, MapMan bin assignment (PLAZA 5.0)

Identifier: 17.1.3.1.7
Parent bin: Protein biosynthesis > ribosome biogenesis > small ribosomal subunit (SSU) > SSU proteome

Genes assigned to this bin (1):
- AagrBONN_evm.TU.Sc2ySwM_228.2624
